Pathway: Pantothenate and CoA biosynthesis - Clostridium innocuum
KEGG pathway ciu00770
Organism: Clostridium innocuum (Prokaryotes > Bacteria > Clostridia > Clostridium)
Projected from a reference pathway through KEGG orthologs, so not all of it need apply to this organism.
Class: Metabolism > Metabolism of cofactors and vitamins

[Coenzyme A biosynthesis, pantothenate => CoA (module M00120, complete in this genome)]
Step 1: Pantothenate => D-4'-Phosphopantothenate. ATP + Pantothenate <=> ADP + D-4'-Phosphopantothenate (R03018, EC 2.7.1.33). Catalysed by type III pantothenate kinase: G4D55_14355.
Step 2: D-4'-Phosphopantothenate => (R)-4'-Phosphopantothenoyl-L-cysteine. CTP + D-4'-Phosphopantothenate + L-Cysteine <=> CMP + Diphosphate + (R)-4'-Phosphopantothenoyl-L-cysteine (R04231, EC 6.3.2.5). Catalysed by phosphopantothenoylcysteine decarboxylase / phosphopantothenate---cysteine ligase: coaBC (G4D55_14350).
Step 3: (R)-4'-Phosphopantothenoyl-L-cysteine => Pantetheine 4'-phosphate. (R)-4'-Phosphopantothenoyl-L-cysteine <=> Pantetheine 4'-phosphate + CO2 (R03269, EC 4.1.1.36). Catalysed by phosphopantothenoylcysteine decarboxylase / phosphopantothenate---cysteine ligase: coaBC.
Step 4: Pantetheine 4'-phosphate <=> Dephospho-CoA. ATP + Pantetheine 4'-phosphate <=> Diphosphate + Dephospho-CoA (R03035, EC 2.7.7.3). Catalysed by pantetheine-phosphate adenylyltransferase: coaD (G4D55_09655).
Step 5: Dephospho-CoA => CoA. ATP + Dephospho-CoA <=> ADP + CoA (R00130, EC 2.7.1.24). Catalysed by dephospho-CoA kinase: G4D55_08740.

[Further reactions]
  2-Dehydropantoate <=> (R)-Pantoate. (R)-Pantoate + NADP+ <=> 2-Dehydropantoate + NADPH + H+ (R02472, EC 1.1.1.169). Catalysed by 2-dehydropantoate 2-reductase: G4D55_19495.
  L-Valine <=> 3-Methyl-2-oxobutanoic acid. L-Valine + 2-Oxoglutarate <=> 3-Methyl-2-oxobutanoic acid + L-Glutamate (R01214, EC 2.6.1.42). Catalysed by branched-chain amino acid aminotransferase: G4D55_08370.
  3-Aminopropanal => beta-Alanine. 3-Aminopropanal + NAD+ + H2O <=> beta-Alanine + NADH + H+ (R00904, EC 1.2.1.3). Catalysed by aldehyde dehydrogenase (NAD+): G4D55_07445.
  CoA + Apo-[acyl-carrier protein] => Acyl-carrier protein + Adenosine 3',5'-bisphosphate. CoA + Apo-[acyl-carrier protein] <=> Adenosine 3',5'-bisphosphate + Acyl-carrier protein (R01625, EC 2.7.8.7). Catalysed by holo-[acyl-carrier protein] synthase: acpS (G4D55_14250).
  Pyruvate => (S)-2-Acetolactate. (S)-2-Acetolactate + CO2 <=> 2 Pyruvate (R00226, EC 2.2.1.6). Catalysed by acetolactate synthase I/II/III large subunit: ilvB (G4D55_09050), ilvB (G4D55_19670); acetolactate synthase I/III small subunit: ilvN (G4D55_09055), ilvN (G4D55_19665).
  (S)-2-Acetolactate => (R)-2,3-Dihydroxy-3-methylbutanoate. (R)-2,3-Dihydroxy-3-methylbutanoate + NADP+ <=> (S)-2-Acetolactate + NADPH + H+ (R04439, EC 1.1.1.86). Catalysed by ketol-acid reductoisomerase: ilvC (G4D55_09060).
  (R)-2,3-Dihydroxy-3-methylbutanoate => 3-Methyl-2-oxobutanoic acid. (R)-2,3-Dihydroxy-3-methylbutanoate <=> 3-Methyl-2-oxobutanoic acid + H2O (R04441, EC 4.2.1.9). Catalysed by dihydroxy-acid dehydratase: ilvD (G4D55_09065).
  3-Ureidopropionate => beta-Alanine. 3-Ureidopropionate + H2O <=> beta-Alanine + CO2 + Ammonia (R00905, EC 3.5.1.6). Catalysed by beta-ureidopropionase / N-carbamoyl-L-amino-acid hydrolase: G4D55_17985.
  Pantetheine => Pantetheine 4'-phosphate. ATP + Pantetheine <=> ADP + Pantetheine 4'-phosphate (R02971, EC 2.7.1.33). Catalysed by type III pantothenate kinase: G4D55_14355.
  N-((R)-Pantothenoyl)-L-cysteine => (R)-4'-Phosphopantothenoyl-L-cysteine. ATP + N-((R)-Pantothenoyl)-L-cysteine <=> ADP + (R)-4'-Phosphopantothenoyl-L-cysteine (R04391, EC 2.7.1.33). Catalysed by type III pantothenate kinase: G4D55_14355.

[Compounds on the reference map, across all species]
CoA; Pyruvate; L-Aspartate; Adenosine 3',5'-bisphosphate; L-Cysteine; beta-Alanine; Uracil; 3-Methyl-2-oxobutanoic acid; L-Valine; Acyl-carrier protein; 5,6-Dihydrouracil; (R)-Pantoate; Spermine; Pantetheine; Pantothenate; Dephospho-CoA; 2-Dehydropantoate; (R)-4-Dehydropantoate; (R)-3,3-Dimethylmalate; Pantetheine 4'-phosphate; 3-Ureidopropionate; D-4'-Phosphopantothenate; Apo-[acyl-carrier protein]; N-((R)-Pantothenoyl)-L-cysteine; (R)-2,3-Dihydroxy-3-methylbutanoate; (R)-4'-Phosphopantothenoyl-L-cysteine; 3-Aminopropanal; Pantothenol; (S)-2-Acetolactate; (R)-4-Phosphopantoate

[Modules complete in this genome]
  Valine/isoleucine biosynthesis, pyruvate => valine / 2-oxobutanoate => isoleucine (M00019)
  Coenzyme A biosynthesis, pantothenate => CoA (M00120)

[Related pathways]
  Glycolysis / Gluconeogenesis; Pyrimidine metabolism; Alanine, aspartate and glutamate metabolism; Cysteine and methionine metabolism; Arginine and proline metabolism; beta-Alanine metabolism; Propanoate metabolism
